# Vitamin B6 metabolism - Dialister pneumosintes
KEGG pathway dpn00750
Organism: Dialister pneumosintes (Prokaryotes > Bacteria > other Bacillota > Dialister)
Derived from the reference map by orthology, which does not show that the pathway is active here.
Class: Metabolism > Metabolism of cofactors and vitamins

[Reactions]
  D-Ribose 5-phosphate + D-Glyceraldehyde 3-phosphate + L-Glutamine => Pyridoxal phosphate. D-Ribose 5-phosphate + D-Glyceraldehyde 3-phosphate + L-Glutamine <=> Pyridoxal phosphate + L-Glutamate + 3 H2O + Orthophosphate (R10089, EC 4.3.3.6). Catalysed by pyridoxal 5'-phosphate synthase pdxS subunit: BCB69_02795.
  Pyridoxal => Pyridoxal phosphate. ATP + Pyridoxal <=> ADP + Pyridoxal phosphate (R00174, EC 2.7.1.35). Catalysed by pyridoxine kinase: BCB69_00215.
  Pyridoxine => Pyridoxine phosphate. ATP + Pyridoxine <=> ADP + Pyridoxine phosphate (R01909, EC 2.7.1.35). Catalysed by pyridoxine kinase: BCB69_00215.
  Pyridoxamine => Pyridoxamine phosphate. ATP + Pyridoxamine <=> ADP + Pyridoxamine phosphate (R02493, EC 2.7.1.35). Catalysed by pyridoxine kinase: BCB69_00215.
